Organism: Carpinus fangiana
Source: MapMan bin assignment (PLAZA 5.0)

Genes assigned to this bin (1):
- Cfa019409

MapMan bin: Vesicle trafficking > endocytic trafficking > ESCRT-mediated sorting > ESCRT-III complex > associated component VPS46/CHMP1
Identifier: 22.4.1.3.5
Parent bin: Vesicle trafficking > endocytic trafficking > ESCRT-mediated sorting > ESCRT-III complex
